One subsystem of AGORA2 Eggerthella lenta 22C, a genome-scale metabolic model of Eggerthella lenta 22C, version 2.01: 8 reactions and 16 genes.

1. ATP:erythritol 4-phosphotransferase
   ATP + Erythritol ⇌ ADP + D-Erythritol 4-phosphate  (cytosol)
   Genes: Eggerthella_lenta_22C.CDS.718_CDS or Eggerthella_lenta_22C.CDS.718

2. D-Fructose 1-Phosphate D-Glyceraldehyde-3-Phosphate-Lyase, EC 4.1.2.13
   D-Fructose 1-phosphate ⇌ Dihydroxyacetone phosphate + D-Glyceraldehyde  (cytosol)
   Genes: Eggerthella_lenta_22C.CDS.888_CDS or Eggerthella_lenta_22C.CDS.888

3. Rhamnulose-1-phosphate aldolase, EC 4.1.2.19
   L-Rhamnulose 1-phosphate ⇌ Dihydroxyacetone phosphate + (S)-lactaldehyde  (cytosol)
   Genes: Eggerthella_lenta_22C.CDS.630 or Eggerthella_lenta_22C.CDS.630_CDS

4. Fructose-2, 6-Bisphosphate 2-Phosphatase, EC 3.1.3.46
   beta-D-fructofuranose 2,6-bisphosphate(4-) + Water → D-Fructose 6-phosphate + hydrogenphosphate  (cytosol)
   Genes: Eggerthella_lenta_22C.CDS.2285 or Eggerthella_lenta_22C.CDS.2285_CDS

5. sorbitol-6-phosphate dehydrogenase, EC 1.1.1.140
   Nicotinamide adenine dinucleotide + D-Sorbitol 6-phosphate ⇌ D-Fructose 6-phosphate + proton + Nicotinamide adenine dinucleotide - reduced  (cytosol)
   Genes: (Eggerthella_lenta_22C.CDS.991_CDS or Eggerthella_lenta_22C.CDS.991) or (Eggerthella_lenta_22C.CDS.991_CDS or Eggerthella_lenta_22C.CDS.991)

6. Mannose-1-Phosphate Guanylyltransferase (GDP), EC 2.7.7.22
   GDP + proton + D-Mannose 1-phosphate → GDP-alpha-D-mannose(2-) + hydrogenphosphate  (cytosol)
   Genes: (Eggerthella_lenta_22C.CDS.1073 or Eggerthella_lenta_22C.CDS.1073_CDS) or (Eggerthella_lenta_22C.CDS.1073 or Eggerthella_lenta_22C.CDS.1073_CDS)

7. salicylaldehyde:NAD+ oxidoreductase
   Water + Nicotinamide adenine dinucleotide + Salicylaldehyde ⇌ 2 proton + Nicotinamide adenine dinucleotide - reduced + Salicylic acid, o-Hydroxybenzoic acid  (cytosol)
   Genes: Eggerthella_lenta_22C.CDS.1871_CDS or Eggerthella_lenta_22C.CDS.1871

8. xylose isomerase, EC 5.3.1.5
   D-glucose ⇌ D-Fructose  (cytosol)
   Genes: Eggerthella_lenta_22C.CDS.2558 or Eggerthella_lenta_22C.CDS.2558_CDS

Genes: Eggerthella_lenta_22C.CDS.718_CDS, Eggerthella_lenta_22C.CDS.718, Eggerthella_lenta_22C.CDS.888_CDS, Eggerthella_lenta_22C.CDS.888, Eggerthella_lenta_22C.CDS.2285, Eggerthella_lenta_22C.CDS.2285_CDS, Eggerthella_lenta_22C.CDS.1073, Eggerthella_lenta_22C.CDS.1073_CDS, Eggerthella_lenta_22C.CDS.630, Eggerthella_lenta_22C.CDS.630_CDS, Eggerthella_lenta_22C.CDS.991_CDS, Eggerthella_lenta_22C.CDS.991, Eggerthella_lenta_22C.CDS.1871_CDS, Eggerthella_lenta_22C.CDS.1871, Eggerthella_lenta_22C.CDS.2558, Eggerthella_lenta_22C.CDS.2558_CDS

Subsystem: Fructose and mannose metabolism